# Methane metabolism - Methanobrevibacter olleyae
KEGG pathway mol00680
Organism: Methanobrevibacter olleyae (Prokaryotes > Archaea > Methanobacteriota > Methanobrevibacter)
The steps and any description are KEGG's general ones. This genome's genes are matched to them by orthology.
Class: Metabolism > Energy metabolism

Methane is metabolized principally by methanotrophs and methanogens in the global carbon cycle. Methanotrophs consume methane as the only source of carbon, while methanogens produce methane as a metabolic byproduct. Methylotrophs, which are microorganisms that can obtain energy for growth by oxidizing one-carbon compounds, such as methanol and methane, are situated between methanotrophs and methanogens. Methanogens can obtain energy for growth by converting a limited number of substrates to methane under anaerobic conditions. Three types of methanogenic pathways are known: CO2 to methane, methanol to methane, and acetate to methane. Methanogens use 2-mercaptoethanesulfonate (CoM; coenzyme M) as the terminal methyl carrier in methanogenesis and have four enzymes for CoM biosynthesis. Coenzyme B-Coenzyme M heterodisulfide reductase (Hdr), requiring for the final reaction steps of methanogenic pathway, is divided into two types: cytoplasmic HdrABC in most methanogens and membrane-bound HdrED in Methanosarcina species. In methanotrophs and methyltrophs methane is oxidized to form formaldehyde, which is at the diverging point for further oxidation to CO2 for energy source and assimilation for biosynthesis. There are three pathways that convert formaldehyde to C2 or C3 compounds: serine pathway, ribulose monophosphate pathway, and xylulose monophosphate pathway. The first two pathways are found in prokaryotes and the third is found in yeast. As a special case of methylotrophs, various amines can be used as carbon sources in trimethylamine metabolism.

[Methanogenesis, CO2 => methane (module M00567, complete in this genome)]
1) CO2 => Formylmethanofuran. Formylmethanofuran + 2 Oxidized ferredoxin + H2O <=> Methanofuran + 2 Reduced ferredoxin + CO2 + 2 H+ (R03015, EC 1.2.7.12). Catalysed by formylmethanofuran dehydrogenase subunit A: YLM1_0040; formylmethanofuran dehydrogenase subunit B: YLM1_0039; formylmethanofuran dehydrogenase subunit C: YLM1_0041; formylmethanofuran dehydrogenase subunit D: YLM1_0038; 4Fe-4S ferredoxin: YLM1_0035; 4Fe-4S ferredoxin: YLM1_0421, YLM1_0036; 4Fe-4S ferredoxin: YLM1_0037.
2) Formylmethanofuran => 5-Formyl-5,6,7,8-tetrahydromethanopterin. Formylmethanofuran + 5,6,7,8-Tetrahydromethanopterin <=> Methanofuran + 5-Formyl-5,6,7,8-tetrahydromethanopterin (R03390, EC 2.3.1.101). Catalysed by formylmethanofuran--tetrahydromethanopterin N-formyltransferase: YLM1_0892, YLM1_1463.
3) 5-Formyl-5,6,7,8-tetrahydromethanopterin <=> 5,10-Methenyltetrahydromethanopterin. 5,10-Methenyltetrahydromethanopterin + H2O <=> 5-Formyl-5,6,7,8-tetrahydromethanopterin + H+ (R03464, EC 3.5.4.27). Catalysed by methenyltetrahydromethanopterin cyclohydrolase: YLM1_1103.
4) 5,10-Methenyltetrahydromethanopterin => 5,10-Methylenetetrahydromethanopterin. 5,10-Methylenetetrahydromethanopterin + Coenzyme F420 + H+ <=> 5,10-Methenyltetrahydromethanopterin + Reduced coenzyme F420 (R04456, EC 1.5.98.1). Catalysed by methylenetetrahydromethanopterin dehydrogenase: YLM1_1676. Alternatively: 5,10-Methenyltetrahydromethanopterin + Hydrogen <=> 5,10-Methylenetetrahydromethanopterin + H+ (R04455, EC 1.12.98.2). Catalysed by 5,10-methenyltetrahydromethanopterin hydrogenase: YLM1_0193.
5) 5,10-Methylenetetrahydromethanopterin => 5-Methyl-5,6,7,8-tetrahydromethanopterin. 5,10-Methylenetetrahydromethanopterin + Reduced coenzyme F420 <=> 5-Methyl-5,6,7,8-tetrahydromethanopterin + Coenzyme F420 (R04464, EC 1.5.98.2). Catalysed by 5,10-methylenetetrahydromethanopterin reductase: YLM1_0233.
6) 5-Methyl-5,6,7,8-tetrahydromethanopterin + Coenzyme M <=> 2-(Methylthio)ethanesulfonate. 5-Methyl-5,6,7,8-tetrahydromethanopterin + Coenzyme M + 2 Sodium cation(side 1) <=> 5,6,7,8-Tetrahydromethanopterin + 2-(Methylthio)ethanesulfonate + 2 Sodium cation(side 2) (R04347, EC 7.2.1.4). Catalysed by tetrahydromethanopterin S-methyltransferase subunit A: YLM1_1374, YLM1_0116, YLM1_0712; tetrahydromethanopterin S-methyltransferase subunit B: YLM1_1375; tetrahydromethanopterin S-methyltransferase subunit C: YLM1_1376; tetrahydromethanopterin S-methyltransferase subunit D: YLM1_1377; tetrahydromethanopterin S-methyltransferase subunit E: YLM1_1378; tetrahydromethanopterin S-methyltransferase subunit F: YLM1_1373; tetrahydromethanopterin S-methyltransferase subunit G: YLM1_1372; tetrahydromethanopterin S-methyltransferase subunit H: YLM1_1370, YLM1_1371.
7) 2-(Methylthio)ethanesulfonate + Coenzyme B => Methane + Coenzyme M 7-mercaptoheptanoylthreonine-phosphate heterodisulfide. Coenzyme B + 2-(Methylthio)ethanesulfonate <=> Coenzyme M 7-mercaptoheptanoylthreonine-phosphate heterodisulfide + Methane (R04541, EC 2.8.4.1). Catalysed by methyl-coenzyme M reductase alpha subunit: YLM1_1379, YLM1_1111; methyl-coenzyme M reductase beta subunit: YLM1_1383, YLM1_1108; methyl-coenzyme M reductase gamma subunit: YLM1_1380, YLM1_1110.
8) Coenzyme M 7-mercaptoheptanoylthreonine-phosphate heterodisulfide => Coenzyme B + Coenzyme M. Coenzyme B + Coenzyme M + 2 Oxidized ferredoxin <=> Coenzyme M 7-mercaptoheptanoylthreonine-phosphate heterodisulfide + 2 Reduced ferredoxin + 2 H+ (R11931, EC 1.8.7.3). Catalysed by heterodisulfide reductase subunit A2: YLM1_1554; heterodisulfide reductase subunit B2: YLM1_0405; heterodisulfide reductase subunit C2: YLM1_0404; heterodisulfide reductase subunit A1: YLM1_0874; heterodisulfide reductase subunit B1: YLM1_0875; heterodisulfide reductase subunit C1: YLM1_0876. Alternatively: Coenzyme M 7-mercaptoheptanoylthreonine-phosphate heterodisulfide + Dihydromethanophenazine <=> Coenzyme B + Coenzyme M + Methanophenazine (R04540, EC 1.8.98.1). Catalysed by heterodisulfide reductase subunit D: YLM1_0621. Alternatively: Coenzyme B + Coenzyme M + 2 Coenzyme F420 + 2 Reduced ferredoxin + 2 H+ <=> Coenzyme M 7-mercaptoheptanoylthreonine-phosphate heterodisulfide + 2 Reduced coenzyme F420 + 2 Oxidized ferredoxin (R11928, EC 1.8.98.4). Catalysed by heterodisulfide reductase subunit A2: YLM1_1554; heterodisulfide reductase subunit B2: YLM1_0405; heterodisulfide reductase subunit C2: YLM1_0404. Alternatively: Coenzyme B + Coenzyme M + 2 Reduced ferredoxin + 2 H+ <=> Coenzyme M 7-mercaptoheptanoylthreonine-phosphate heterodisulfide + 2 Oxidized ferredoxin + 2 Hydrogen (R11943, EC 1.8.98.5). Catalysed by heterodisulfide reductase subunit A2: YLM1_1554; heterodisulfide reductase subunit B2: YLM1_0405; heterodisulfide reductase subunit C2: YLM1_0404; F420-non-reducing hydrogenase large subunit: YLM1_1362; F420-non-reducing hydrogenase iron-sulfur subunit: YLM1_1364, YLM1_1104, YLM1_1538; F420-non-reducing hydrogenase small subunit: YLM1_1363. Alternatively: Coenzyme B + Coenzyme M + 2 Reduced ferredoxin + 2 CO2 + 2 H+ <=> Coenzyme M 7-mercaptoheptanoylthreonine-phosphate heterodisulfide + 2 Oxidized ferredoxin + 2 Formate (R11944, EC 1.8.98.6). Catalysed by formate dehydrogenase (coenzyme F420) beta subunit: YLM1_0031, YLM1_1539, YLM1_1105; heterodisulfide reductase subunit A2: YLM1_1554; heterodisulfide reductase subunit B2: YLM1_0405; heterodisulfide reductase subunit C2: YLM1_0404; F420-non-reducing hydrogenase iron-sulfur subunit: YLM1_1364, YLM1_1104, YLM1_1538; formate dehydrogenase (coenzyme F420) alpha subunit: YLM1_1106, YLM1_0030, YLM1_1540.

[2-Oxocarboxylic acid chain extension, 2-oxoglutarate => 2-oxoadipate => 2-oxopimelate => 2-oxosuberate (module M00608, complete in this genome)]
1) 2-Oxoglutarate + Acetyl-CoA => (R)-2-Hydroxybutane-1,2,4-tricarboxylate. Acetyl-CoA + H2O + 2-Oxoglutarate <=> (R)-2-Hydroxybutane-1,2,4-tricarboxylate + CoA (R00271, EC 2.3.3.14). Catalysed by methanogen homocitrate synthase: YLM1_0056.
2) (R)-2-Hydroxybutane-1,2,4-tricarboxylate => (Z)-But-1-ene-1,2,4-tricarboxylate. (R)-2-Hydroxybutane-1,2,4-tricarboxylate <=> (Z)-But-1-ene-1,2,4-tricarboxylate + H2O (R03444, EC 4.2.1.114). Catalysed by methanogen homoaconitase large subunit: YLM1_0055; methanogen homoaconitase small subunit: YLM1_1157.
3) (Z)-But-1-ene-1,2,4-tricarboxylate => Homoisocitrate. Homoisocitrate <=> (Z)-But-1-ene-1,2,4-tricarboxylate + H2O (R04371, EC 4.2.1.114). Catalysed by methanogen homoaconitase large subunit: YLM1_0055; methanogen homoaconitase small subunit: YLM1_1157.
* Alternative to steps 2-3: (R)-2-Hydroxybutane-1,2,4-tricarboxylate <=> Homoisocitrate (R09720, EC 4.2.1.114). Catalysed by methanogen homoaconitase large subunit: YLM1_0055; methanogen homoaconitase small subunit: YLM1_1157.
4) Homoisocitrate => 2-Oxoadipate. Homoisocitrate + NAD+ <=> 2-Oxoadipate + CO2 + NADH + H+ (R01934, EC 1.1.1.87). Catalysed by methanogen homoisocitrate dehydrogenase: YLM1_0578.
5) 2-Oxoadipate + Acetyl-CoA => (R)-(Homo)2-citrate. 2-Oxoadipate + Acetyl-CoA + H2O <=> (R)-(Homo)2-citrate + CoA (R08331, EC 2.3.3.-). Catalysed by methanogen homocitrate synthase: YLM1_0056.
6) (R)-(Homo)2-citrate => cis-(Homo)2-aconitate. (R)-(Homo)2-citrate <=> cis-(Homo)2-aconitate + H2O (R10392, EC 4.2.1.114). Catalysed by methanogen homoaconitase large subunit: YLM1_0055; methanogen homoaconitase small subunit: YLM1_1157.
7) cis-(Homo)2-aconitate => (-)-threo-Iso(homo)2-citrate. cis-(Homo)2-aconitate + H2O <=> (-)-threo-Iso(homo)2-citrate (R10393, EC 4.2.1.114). Catalysed by methanogen homoaconitase large subunit: YLM1_0055; methanogen homoaconitase small subunit: YLM1_1157.
* Alternative to steps 6-7: (R)-(Homo)2-citrate <=> (-)-threo-Iso(homo)2-citrate (R10391, EC 4.2.1.114). Catalysed by methanogen homoaconitase large subunit: YLM1_0055; methanogen homoaconitase small subunit: YLM1_1157.
8) (-)-threo-Iso(homo)2-citrate => 2-Oxopimelate. (-)-threo-Iso(homo)2-citrate + NAD+ <=> 2-Oxopimelate + CO2 + NADH + H+ (R08214, EC 1.1.1.-). Catalysed by methanogen homoisocitrate dehydrogenase: YLM1_0578.
9) 2-Oxopimelate + Acetyl-CoA => (R)-(Homo)3-citrate. 2-Oxopimelate + Acetyl-CoA + H2O <=> (R)-(Homo)3-citrate + CoA (R08332, EC 2.3.3.-). Catalysed by methanogen homocitrate synthase: YLM1_0056.
10) (R)-(Homo)3-citrate => cis-(Homo)3-aconitate. (R)-(Homo)3-citrate <=> cis-(Homo)3-aconitate + H2O (R10395, EC 4.2.1.114). Catalysed by methanogen homoaconitase large subunit: YLM1_0055; methanogen homoaconitase small subunit: YLM1_1157.
11) cis-(Homo)3-aconitate => (-)-threo-Iso(homo)3-citrate. cis-(Homo)3-aconitate + H2O <=> (-)-threo-Iso(homo)3-citrate (R10396, EC 4.2.1.114). Catalysed by methanogen homoaconitase large subunit: YLM1_0055; methanogen homoaconitase small subunit: YLM1_1157.
* Alternative to steps 10-11: (R)-(Homo)3-citrate <=> (-)-threo-Iso(homo)3-citrate (R10394, EC 4.2.1.114). Catalysed by methanogen homoaconitase large subunit: YLM1_0055; methanogen homoaconitase small subunit: YLM1_1157.
12) (-)-threo-Iso(homo)3-citrate => 2-Oxosuberate. (-)-threo-Iso(homo)3-citrate + NAD+ <=> 2-Oxosuberate + CO2 + NADH + H+ (R08215, EC 1.1.1.-). Catalysed by methanogen homoisocitrate dehydrogenase: YLM1_0578.

[F420 biosynthesis, archaea (module M00378, complete in this genome)]
1) 5-Amino-6-(1-D-ribitylamino)uracil => 5-Amino-5-(4-hydroxybenzyl)-6-(D-ribitylimino)-5,6-dihydrouracil. 5-Amino-6-(1-D-ribitylamino)uracil + L-Tyrosine + S-Adenosyl-L-methionine <=> 5-Amino-5-(4-hydroxybenzyl)-6-(D-ribitylimino)-5,6-dihydrouracil + Iminoglycine + L-Methionine + 5'-Deoxyadenosine (R12161, EC 2.5.1.147). Catalysed by 5-amino-6-(D-ribitylamino)uracil---L-tyrosine 4-hydroxyphenyl transferase: YLM1_0639.
2) 5-Amino-5-(4-hydroxybenzyl)-6-(D-ribitylimino)-5,6-dihydrouracil => 7,8-Didemethyl-8-hydroxy-5-deazariboflavin. 5-Amino-5-(4-hydroxybenzyl)-6-(D-ribitylimino)-5,6-dihydrouracil + S-Adenosyl-L-methionine <=> 7,8-Didemethyl-8-hydroxy-5-deazariboflavin + Ammonia + L-Methionine + 5'-Deoxyadenosine (R12162, EC 4.3.1.32). Catalysed by 7,8-didemethyl-8-hydroxy-5-deazariboflavin synthase: YLM1_1412.
3) New starting compound: (2S)-2-Phospholactate => (2S)-Lactyl-2-diphospho-5'-guanosine. (2S)-2-Phospholactate + GTP <=> (2S)-Lactyl-2-diphospho-5'-guanosine + Diphosphate (R09397, EC 2.7.7.68). Catalysed by 2-phospho-L-lactate/phosphoenolpyruvate guanylyltransferase: YLM1_0512.
4) (2S)-Lactyl-2-diphospho-5'-guanosine + 7,8-Didemethyl-8-hydroxy-5-deazariboflavin => Coenzyme F420-0. 7,8-Didemethyl-8-hydroxy-5-deazariboflavin + (2S)-Lactyl-2-diphospho-5'-guanosine <=> Coenzyme F420-0 + GMP (R09398, EC 2.7.8.28). Catalysed by LPPG:FO 2-phospho-L-lactate transferase: YLM1_1301.
5) Coenzyme F420-0 => Coenzyme F420-1. Coenzyme F420-0 + GTP + L-Glutamate <=> Coenzyme F420-1 + GDP + Orthophosphate (R09399, EC 6.3.2.31). Catalysed by coenzyme F420-0:L-glutamate ligase / coenzyme F420-1:gamma-L-glutamate ligase: YLM1_1299.
6) Coenzyme F420-1 => Coenzyme F420. Coenzyme F420-1 + GTP + L-Glutamate <=> Coenzyme F420 + GDP + Orthophosphate (R09400, EC 6.3.2.34). Catalysed by coenzyme F420-0:L-glutamate ligase / coenzyme F420-1:gamma-L-glutamate ligase: YLM1_1299.

[Coenzyme M biosynthesis (module M00358, complete in this genome)]
1) Phosphoenolpyruvate => (2R)-O-Phospho-3-sulfolactate. (2R)-O-Phospho-3-sulfolactate <=> Sulfite + Phosphoenolpyruvate (R07476, EC 4.4.1.19). Catalysed by phosphosulfolactate synthase: YLM1_0878.
2) (2R)-O-Phospho-3-sulfolactate => (2R)-3-Sulfolactate. (2R)-O-Phospho-3-sulfolactate + H2O <=> (2R)-3-Sulfolactate + Orthophosphate (R05789, EC 3.1.3.71). Catalysed by 2-phosphosulfolactate phosphatase: YLM1_1399.
3) (2R)-3-Sulfolactate => 3-Sulfopyruvate. (2R)-3-Sulfolactate + NAD+ <=> 3-Sulfopyruvate + NADH + H+ (R07136, EC 1.1.1.337, 1.1.1.37). Catalysed by malate dehydrogenase: YLM1_0649; L-2-hydroxycarboxylate dehydrogenase (NAD+): YLM1_1417.
4) 3-Sulfopyruvate => Sulfoacetaldehyde. 3-Sulfopyruvate <=> Sulfoacetaldehyde + CO2 (R05774, EC 4.1.1.79). Catalysed by sulfopyruvate decarboxylase subunit alpha: YLM1_0881; sulfopyruvate decarboxylase subunit beta: YLM1_0882.
5) Sulfoacetaldehyde => Coenzyme M. Reaction R09153. No gene is listed for this step.

[Methanofuran biosynthesis (module M00935, partly present)]
1) D-Glyceraldehyde 3-phosphate => (5-Formylfuran-3-yl)methyl phosphate. (5-Formylfuran-3-yl)methyl phosphate + Orthophosphate + 2 H2O <=> 2 D-Glyceraldehyde 3-phosphate (R10935, EC 4.2.3.153). Catalysed by (5-formylfuran-3-yl)methyl phosphate synthase: YLM1_0623.
2) (5-Formylfuran-3-yl)methyl phosphate => [5-(Aminomethyl)furan-3-yl]methyl phosphate. Reaction R11038. No gene is listed for this step.
3) [5-(Aminomethyl)furan-3-yl]methyl phosphate => [5-(Aminomethyl)furan-3-yl]methyl diphosphate. [5-(Aminomethyl)furan-3-yl]methyl phosphate + ATP <=> [5-(Aminomethyl)furan-3-yl]methyl diphosphate + ADP (R11039, EC 2.7.4.31). Catalysed by 5-(aminomethyl)-3-furanmethanol phosphate kinase: YLM1_0185.
4) New starting compound: L-Tyrosine => Tyramine. L-Tyrosine <=> Tyramine + CO2 (R00736, EC 4.1.1.25). Catalysed by tyrosine decarboxylase / aspartate 1-decarboxylase: YLM1_1352.
5) Tyramine => gamma-Glutamyltyramine. ATP + Tyramine + L-Glutamate <=> ADP + Orthophosphate + gamma-Glutamyltyramine (R10902, EC 6.3.4.24). Catalysed by tyramine---L-glutamate ligase: YLM1_1164.
6) [5-(Aminomethyl)furan-3-yl]methyl diphosphate + gamma-Glutamyltyramine => (4-{4-[2-(gamma-L-Glutamylamino)ethyl]phenoxymethyl}furan-2-yl)methanamine. [5-(Aminomethyl)furan-3-yl]methyl diphosphate + gamma-Glutamyltyramine <=> (4-{4-[2-(gamma-L-Glutamylamino)ethyl]phenoxymethyl}furan-2-yl)methanamine + Diphosphate (R11040, EC 2.5.1.131). Catalysed by (4-(4-[2-(gamma-L-glutamylamino)ethyl]phenoxymethyl)furan-2-yl)methanamine synthase: YLM1_1163.

[Serine biosynthesis, glycerate-3P => serine (module M00020, partly present)]
1) 3-Phospho-D-glycerate => 3-Phosphonooxypyruvate. 3-Phospho-D-glycerate + NAD+ <=> 3-Phosphonooxypyruvate + NADH + H+ (R01513, EC 1.1.1.95). Catalysed by D-3-phosphoglycerate dehydrogenase / 2-oxoglutarate reductase: YLM1_0323.
2) 3-Phosphonooxypyruvate => O-Phospho-L-serine. Reaction R04173. No gene is listed for this step.
3) O-Phospho-L-serine => L-Serine. O-Phospho-L-serine + H2O <=> L-Serine + Orthophosphate (R00582, EC 3.1.3.3). Catalysed by phosphoserine phosphatase: YLM1_0059.

[Further reactions]
* Glycine => L-Serine. 5,10-Methylenetetrahydrofolate + Glycine + H2O <=> Tetrahydrofolate + L-Serine (R00945, EC 2.1.2.1). Catalysed by glycine hydroxymethyltransferase: YLM1_1553.
* 2-Phospho-D-glycerate <=> Phosphoenolpyruvate. 2-Phospho-D-glycerate <=> Phosphoenolpyruvate + H2O (R00658, EC 4.2.1.11). Catalysed by enolase 1/2/3: YLM1_0481.
* Oxaloacetate => (S)-Malate. (S)-Malate + NAD+ <=> Oxaloacetate + NADH + H+ (R00342, EC 1.1.1.37). Catalysed by malate dehydrogenase: YLM1_0649.
* Acetate <=> Acetyl-CoA. ATP + Acetate + CoA <=> AMP + Diphosphate + Acetyl-CoA (R00235, EC 6.2.1.1). Catalysed by acetyl-CoA synthetase: YLM1_0935.
* Glycerone phosphate <=> D-Fructose 1,6-bisphosphate. D-Fructose 1,6-bisphosphate <=> Glycerone phosphate + D-Glyceraldehyde 3-phosphate (R01068, EC 4.1.2.13). Catalysed by fructose 1,6-bisphosphate aldolase/phosphatase: YLM1_0170; fructose-bisphosphate aldolase / 2-amino-3,7-dideoxy-D-threo-hept-6-ulosonate synthase: YLM1_0540.
* D-Fructose 1,6-bisphosphate => D-Fructose 6-phosphate. D-Fructose 1,6-bisphosphate + H2O <=> D-Fructose 6-phosphate + Orthophosphate (R00762, EC 3.1.3.11). Catalysed by fructose 1,6-bisphosphate aldolase/phosphatase: YLM1_0170.
* D-Ribulose 5-phosphate + Formaldehyde <=> D-arabino-Hex-3-ulose 6-phosphate (R05338, EC 4.1.2.43). Catalysed by 3-hexulose-6-phosphate synthase: YLM1_0353; bifunctional enzyme Fae/Hps: YLM1_1686.
* D-arabino-Hex-3-ulose 6-phosphate <=> D-Fructose 6-phosphate (R05339, EC 5.3.1.27). Catalysed by 6-phospho-3-hexuloisomerase: YLM1_0018.
* CO2 <=> CO. CO + H2O + 2 Oxidized ferredoxin <=> CO2 + 2 Reduced ferredoxin + 2 H+ (R07157, EC 1.2.7.4). Catalysed by anaerobic carbon-monoxide dehydrogenase iron sulfur subunit: YLM1_0218, YLM1_0219.
* L-Serine => 5,10-Methylenetetrahydromethanopterin. L-Serine + 5,6,7,8-Tetrahydromethanopterin <=> 5,10-Methylenetetrahydromethanopterin + Glycine + H2O (R09099, EC 2.1.2.1). Catalysed by glycine hydroxymethyltransferase: YLM1_1553.
* 2-Phospho-D-glycerate <=> 3-Phospho-D-glycerate (R01518, EC 5.4.2.12). Catalysed by 2,3-bisphosphoglycerate-independent phosphoglycerate mutase: YLM1_0131, YLM1_0725.
* Phosphoenolpyruvate => Enolpyruvoyl-2-diphospho-5'-guanosine. Phosphoenolpyruvate + GTP <=> Enolpyruvoyl-2-diphospho-5'-guanosine + Diphosphate (R12646, EC 2.7.7.105). Catalysed by 2-phospho-L-lactate/phosphoenolpyruvate guanylyltransferase: YLM1_0512.
* Enolpyruvoyl-2-diphospho-5'-guanosine + 7,8-Didemethyl-8-hydroxy-5-deazariboflavin => Dehydro coenzyme F420-0. Enolpyruvoyl-2-diphospho-5'-guanosine + 7,8-Didemethyl-8-hydroxy-5-deazariboflavin <=> GMP + Dehydro coenzyme F420-0 (R12648, EC 2.7.8.28). Catalysed by LPPG:FO 2-phospho-L-lactate transferase: YLM1_1301.
* Formate => CO2. Formate + Coenzyme F420 <=> CO2 + Reduced coenzyme F420 (R10797, EC 1.17.98.3). Catalysed by formate dehydrogenase (coenzyme F420) beta subunit: YLM1_0031, YLM1_1539, YLM1_1105; formate dehydrogenase (coenzyme F420) alpha subunit: YLM1_1106, YLM1_0030, YLM1_1540.
* Formylmethanofuran => Formate. Formylmethanofuran + H2O <=> Formate + Methanofuran (R08060, EC 1.2.7.12). Catalysed by formylmethanofuran dehydrogenase subunit A: YLM1_0040; formylmethanofuran dehydrogenase subunit B: YLM1_0039; formylmethanofuran dehydrogenase subunit C: YLM1_0041; formylmethanofuran dehydrogenase subunit D: YLM1_0038; 4Fe-4S ferredoxin: YLM1_0035; 4Fe-4S ferredoxin: YLM1_0421, YLM1_0036; 4Fe-4S ferredoxin: YLM1_0037.
* Links Coenzyme M + 5-Methyl-H4SPT and 2-(Methylthio)ethanesulfonate + Tetrahydrosarcinapterin. 5-Methyl-H4SPT + Coenzyme M + 2 Sodium cation(side 1) <=> Tetrahydrosarcinapterin + 2-(Methylthio)ethanesulfonate + 2 Sodium cation(side 2) (R12291, EC 7.2.1.4). Catalysed by tetrahydromethanopterin S-methyltransferase subunit A: YLM1_1374, YLM1_0116, YLM1_0712; tetrahydromethanopterin S-methyltransferase subunit B: YLM1_1375; tetrahydromethanopterin S-methyltransferase subunit C: YLM1_1376; tetrahydromethanopterin S-methyltransferase subunit D: YLM1_1377; tetrahydromethanopterin S-methyltransferase subunit E: YLM1_1378; tetrahydromethanopterin S-methyltransferase subunit F: YLM1_1373; tetrahydromethanopterin S-methyltransferase subunit G: YLM1_1372; tetrahydromethanopterin S-methyltransferase subunit H: YLM1_1370, YLM1_1371.
* Acetyl-CoA => Pyruvate. 2 Reduced ferredoxin + Acetyl-CoA + CO2 + 2 H+ <=> 2 Oxidized ferredoxin + Pyruvate + CoA (R01196, EC 1.2.7.1). Catalysed by pyruvate ferredoxin oxidoreductase alpha subunit: YLM1_0216; pyruvate ferredoxin oxidoreductase beta subunit: YLM1_0217; pyruvate ferredoxin oxidoreductase delta subunit: YLM1_0215; pyruvate ferredoxin oxidoreductase gamma subunit: YLM1_0214.
* Pyruvate => Phosphoenolpyruvate. ATP + Pyruvate + H2O <=> AMP + Phosphoenolpyruvate + Orthophosphate (R00199, EC 2.7.9.2). Catalysed by pyruvate, water dikinase: YLM1_1353.
* Coenzyme F420 => Reduced coenzyme F420. Coenzyme F420 + Hydrogen <=> Reduced coenzyme F420 (R03025, EC 1.12.98.1). Catalysed by coenzyme F420 hydrogenase subunit alpha: YLM1_1805; coenzyme F420 hydrogenase subunit beta: YLM1_1808; coenzyme F420 hydrogenase subunit delta: YLM1_1806; coenzyme F420 hydrogenase subunit gamma: YLM1_1807.
* 5,6,7,8-Tetrahydromethanopterin + Formaldehyde => 5,10-Methylenetetrahydromethanopterin. 5,6,7,8-Tetrahydromethanopterin + Formaldehyde <=> 5,10-Methylenetetrahydromethanopterin + H2O (R08058, EC 4.2.1.147). Catalysed by bifunctional enzyme Fae/Hps: YLM1_1686.
* Methylamine => N-Methyl-L-glutamate. Methylamine + L-Glutamate <=> Ammonia + N-Methyl-L-glutamate (R01586, EC 2.1.1.21). Catalysed by methylamine---glutamate N-methyltransferase subunit C: YLM1_0399.

[Other genes on the map]
* YLM1_1305: methyl-coenzyme M reductase component A2 AtwA [K00400]
* YLM1_0643: methyl-coenzyme M reductase component A2 AtwA [K00400]
* YLM1_1381: methyl-coenzyme M reductase C subunit McrC [K03421]
* YLM1_1382: methyl-coenzyme M reductase D subunit McrD [K03422]
* YLM1_1109: methyl-coenzyme M reductase II D protein MrtD [K03422]

[Compounds on the reference map, across all species]
CO2; Pyruvate; Acetyl-CoA; Acetate; Oxaloacetate; Glycine; Glyoxylate; Formate; L-Serine; Formaldehyde; Phosphoenolpyruvate; L-Tyrosine; D-Fructose 6-phosphate; Tetrahydrofolate; Glycerone phosphate; D-Glyceraldehyde 3-phosphate; Methanol; 5,10-Methylenetetrahydrofolate; (S)-Malate; Hydroxypyruvate; Glycerone; 3-Phospho-D-glycerate; D-Ribulose 5-phosphate; Methylamine; Acetyl phosphate; D-Xylulose 5-phosphate; CO; D-Glycerate; 2-Oxoadipate; D-Fructose 1,6-bisphosphate; Tyramine; Dimethylamine; Trimethylamine; Sulfoacetaldehyde; 2-Phospho-D-glycerate; Methanofuran; Coenzyme F420; Formylmethanofuran; O-Phospho-L-serine; S-Formylglutathione; N-Methyl-L-glutamate; Reduced coenzyme F420; Trimethylamine N-oxide; 5,6,7,8-Tetrahydromethanopterin; 5-Formyl-5,6,7,8-tetrahydromethanopterin; Methane; 3-Phosphonooxypyruvate; Coenzyme M; 2-(Methylthio)ethanesulfonate; 5,10-Methenyltetrahydromethanopterin; L-Malyl-CoA; 5,10-Methylenetetrahydromethanopterin; 5-Methyl-5,6,7,8-tetrahydromethanopterin; Coenzyme B; 5-Amino-6-(1-D-ribitylamino)uracil; Coenzyme M 7-mercaptoheptanoylthreonine-phosphate heterodisulfide; 3-Sulfopyruvate; D-arabino-Hex-3-ulose 6-phosphate; (2R)-O-Phospho-3-sulfolactate; (2R)-3-Sulfolactate; S-(Hydroxymethyl)glutathione; (R)-(Homo)2-citrate; 2-Oxopimelate; 2-Oxosuberate; 7-Oxoheptanoic acid; 7-Mercaptoheptanoic acid; 7-Mercaptoheptanoylthreonine; (-)-threo-Iso(homo)2-citrate; (R)-(Homo)3-citrate; (-)-threo-Iso(homo)3-citrate; 5-Methyl-H4SPT; Tetrahydrosarcinapterin; Coenzyme F420-3; Coenzyme F420-1; Coenzyme F420-0; 7,8-Didemethyl-8-hydroxy-5-deazariboflavin; (2S)-Lactyl-2-diphospho-5'-guanosine; (2S)-2-Phospholactate; cis-(Homo)2-aconitate; cis-(Homo)3-aconitate; gamma-Glutamyltyramine; (5-Formylfuran-3-yl)methyl phosphate; [5-(Aminomethyl)furan-3-yl]methyl phosphate; [5-(Aminomethyl)furan-3-yl]methyl diphosphate; (4-{4-[2-(gamma-L-Glutamylamino)ethyl]phenoxymethyl}furan-2-yl)methanamine; 5-Amino-5-(4-hydroxybenzyl)-6-(D-ribitylimino)-5,6-dihydrouracil; Dehydro coenzyme F420-0; Enolpyruvoyl-2-diphospho-5'-guanosine

[Modules complete in this genome]
* Coenzyme M biosynthesis (M00358)
* F420 biosynthesis, archaea (M00378)
* 2-Oxocarboxylic acid chain extension, 2-oxoglutarate => 2-oxoadipate => 2-oxopimelate => 2-oxosuberate (M00608)
* Methanogenesis, CO2 => methane (M00567)

[Related pathways]
* Glycolysis / Gluconeogenesis; Pentose phosphate pathway; Glycine, serine and threonine metabolism; Lysine biosynthesis; Glyoxylate and dicarboxylate metabolism; Other carbon fixation pathways; Riboflavin metabolism; Folate biosynthesis; Nitrogen metabolism; Sulfur metabolism
